# Basal transcription factors - Pediculus humanus corporis (human body louse)
KEGG pathway phu03022
Organism: Pediculus humanus corporis (human body louse) (Eukaryotes > Animals > Insects > other Insecta)
Derived from the reference map by orthology, which does not show that the pathway is active here.
Class: Genetic Information Processing > Transcription

## Genes
Phum_PHUM435190: transcription initiation factor IIA alpha chain TFIIA p30, putative [K03122]
Phum_PHUM492470: transcription initiation factor IIA gamma chain, putative [K03123]
Phum_PHUM626400: transcription initiation factor iib, putative [K03124]
Phum_PHUM345780: trf2 protein, putative [K03120]
Phum_PHUM375280: trf2 protein, putative [K03120]
Phum_PHUM533080: trf2 protein, putative [K03120]
Phum_PHUM537430: transcription initiation factor TFIID subunit, putative [K03125; EC 2.3.1.48, 2.7.11.1]
Phum_PHUM024110: transcription initiation factor TFIID subunit, putative [K03128]
Phum_PHUM360470: transcription initiation factor TFIID subunit, putative [K03132]
Phum_PHUM195140: transcription initiation factor TFIID subunit, putative [K14649]
Phum_PHUM409440: hypothetical protein [K14650]
Phum_PHUM179220: transcription initiation factor TFIID subunit, putative [K03134]
Phum_PHUM362800: WD-repeat protein, putative [K03130]
Phum_PHUM147630: transcription initiation factor TFIID subunit, putative [K03130]
Phum_PHUM537630: transcription initiation factor TFIID subunit, putative [K03129]
Phum_PHUM507150: transcription initiation factor TFIID subunit, putative [K03126]
Phum_PHUM247940: hypothetical protein [K03131]
Phum_PHUM376110: transcription initiation factor TFIID subunit, putative [K03131]
Phum_PHUM076550: transcription initiation factor TFIID subunit, putative [K03133]
Phum_PHUM581970: transcription initiation factor TFIID subunit, putative [K03135]
Phum_PHUM599880: transcription initiation factor TFIID subunit, putative [K03127]
Phum_PHUM228670: hypothetical protein [K03136]
Phum_PHUM501050: transcription initiation factor IIE subunit beta, putative [K03137]
Phum_PHUM493990: transcription initiation factor IIF alpha subunit, putative [K03138]
Phum_PHUM079820: hypothetical protein [K03139; EC 5.6.2.-]
Phum_PHUM086680: TFIIH basal transcription factor complex subunit, putative [K03141]
Phum_PHUM169850: TFIIH basal transcription factor complex p44 subunit, putative [K03142]
Phum_PHUM518520: TFIIH basal transcription factor complex p52 subunit, putative [K03144]
Phum_PHUM087570: DNA excision repair protein haywire, putative [K10843; EC 5.6.2.4]
Phum_PHUM583990: TFIIH basal transcription factor complex helicase subunit, putative [K10844; EC 5.6.2.3]
Phum_PHUM268950: TFIIH basal transcription factor complex TTD-A subunit, putative [K10845]
Phum_PHUM399490: mitogen-activated protein kinase ERK-A, putative [K02202; EC 2.7.11.22, 2.7.11.23]
Phum_PHUM037380: CDK-activating kinase assembly factor MAT1, putative [K10842]
Phum_PHUM009100: cyclin H, putative [K06634]
